A KEGG organism pathway
Organism: Chitinirhabdus sediminis (Prokaryotes > Bacteria > Betaproteobacteria > Chitinirhabdus)
Genes are placed on KEGG's reference pathway by orthology. The organism may not use every step.
Only part of this genome's gene assignments is listed here.

## Reactions
* 7-Methyl-3-oxo-6-octenoyl-CoA => 5-Methylhex-4-enoyl-CoA. 7-Methyl-3-oxo-6-octenoyl-CoA + CoA <=> 5-Methylhex-4-enoyl-CoA + Acetyl-CoA (R08091, EC 2.3.1.16). Catalysed by acetyl-CoA acyltransferase: ACTSKR_09995.
* 5-Methyl-3-oxo-4-hexenoyl-CoA => 3-Methylcrotonyl-CoA. 5-Methyl-3-oxo-4-hexenoyl-CoA + CoA <=> 3-Methylcrotonyl-CoA + Acetyl-CoA (R08095, EC 2.3.1.16). Catalysed by acetyl-CoA acyltransferase: ACTSKR_09995.

The pathway described above: Pinene, camphor and geraniol degradation - Chitinirhabdus sediminis
KEGG pathway cses00907
Class: Metabolism > Metabolism of terpenoids and polyketides
